16bestgem Dictyota dichotoma MALE: streptorubin B biosynthesis
Organism: Dictyota dichotoma
20 reactions and 21 genes.

1. beta-ketoacyl-ACP synthase (2) (2.3.1.180-RXN)
   acetyl-CoA + a malonyl-[acp] + H+ -> an acetoacetyl-[acp] + CoA + CO2  (cytosol)
   Genes: D_dichotoma_M_contig1192_1554_1

2. acetoacetyl-[acyl-carrier protein] reductase (RXN-9514)
   an acetoacetyl-[acp] + NADPH + H+ -> a (3R)-3-hydroxybutanoyl-[acp] + NADP+  (cytosol)
   Genes: (D_dichotoma_M_contig3204_11076_1 and D_dichotoma_M_contig13_2320_1) or (D_dichotoma_M_contig1657_4542_1) or (D_dichotoma_M_contig1995_6225_1 and D_dichotoma_M_contig7_17882_1 and D_dichotoma_M_contig1995_6226_1) or (D_dichotoma_M_contig3505_11894_1) or (D_dichotoma_M_contig3204_11076_1) or (D_dichotoma_M_contig13_2320_1) or (D_dichotoma_M_contig64_17343_1) or (D_dichotoma_M_contig1432_3159_1)

3. (3R)-3-hydroxybutanoyl-[acyl-carrier-protein] hydratase (4.2.1.58-RXN)
   a (3R)-3-hydroxybutanoyl-[acp] -> H2O + a (2E)-but-2-enoyl-[acp]  (cytosol)
   Genes: D_dichotoma_M_contig1250_1968_1

4. crotonyl-[acp] reductase (RXN-9657)
   a (2E)-but-2-enoyl-[acp] + NADH + H+ -> a butanoyl-[acp] + NAD+  (cytosol)
   Genes: (D_dichotoma_M_contig636_17306_1) or (D_dichotoma_M_contig1508_3635_1) or (D_dichotoma_M_contig2805_9698_1)

5. 3-oxo-hexanoyl-[acyl-carrier protein] synthase (RXN-9516)
   a butanoyl-[acp] + a malonyl-[acp] + H+ -> a 3-oxohexanoyl-[acp] + CO2 + a soluble [acyl-carrier protein]  (cytosol)
   Genes: (D_dichotoma_M_contig1192_1555_1 and D_dichotoma_M_contig669_17608_1 and D_dichotoma_M_contig197_6107_1) or (D_dichotoma_M_contig69_17777_1) or (D_dichotoma_M_contig1192_1555_1) or (D_dichotoma_M_contig1192_1554_1) or (D_dichotoma_M_contig131_2399_1) or (D_dichotoma_M_contig197_6107_1) or (D_dichotoma_M_contig669_17608_1) or (D_dichotoma_M_contig1192_1555_1 and D_dichotoma_M_contig669_17608_1) or (D_dichotoma_M_contig964_20349_1) or (D_dichotoma_M_contig91_19827_1)

6. 3-hydroxyhexanoyl-[acyl-carrier protein] reductase (RXN-9518)
   a 3-oxohexanoyl-[acp] + NADPH + H+ -> a (3R)-3-hydroxyhexanoyl-[acp] + NADP+  (cytosol)
   Genes: (D_dichotoma_M_contig64_17343_1) or (D_dichotoma_M_contig13_2320_1) or (D_dichotoma_M_contig1657_4542_1) or (D_dichotoma_M_contig3204_11076_1) or (D_dichotoma_M_contig3204_11076_1 and D_dichotoma_M_contig13_2320_1) or (D_dichotoma_M_contig1432_3159_1) or (D_dichotoma_M_contig1995_6225_1 and D_dichotoma_M_contig7_17882_1 and D_dichotoma_M_contig1995_6226_1) or (D_dichotoma_M_contig3505_11894_1)

7. (3R)-3-Hydroxybutanoyl-[acyl-carrier-protein] hydro-lyase (RXN-9520)
   a (3R)-3-hydroxyhexanoyl-[acp] -> a (2E)-hex-2-enoyl-[acp] + H2O  (cytosol)
   Genes: D_dichotoma_M_contig1250_1968_1

8. trans hex-2-enoyl-[acp]-reductase (RXN-9658)
   a (2E)-hex-2-enoyl-[acp] + NADH + H+ -> a hexanoyl-[acp] + NAD+  (cytosol)
   Genes: (D_dichotoma_M_contig1508_3635_1) or (D_dichotoma_M_contig636_17306_1) or (D_dichotoma_M_contig2805_9698_1)

9. 3-oxo-octanoyl-[acyl-carrier protein] synthase (RXN-9523)
   a hexanoyl-[acp] + a malonyl-[acp] + H+ -> a 3-oxooctanoyl-[acp] + CO2 + a soluble [acyl-carrier protein]  (cytosol)
   Genes: (D_dichotoma_M_contig1192_1555_1) or (D_dichotoma_M_contig669_17608_1) or (D_dichotoma_M_contig197_6107_1) or (D_dichotoma_M_contig91_19827_1) or (D_dichotoma_M_contig1192_1555_1 and D_dichotoma_M_contig669_17608_1 and D_dichotoma_M_contig197_6107_1) or (D_dichotoma_M_contig1192_1555_1 and D_dichotoma_M_contig669_17608_1) or (D_dichotoma_M_contig69_17777_1) or (D_dichotoma_M_contig1192_1554_1) or (D_dichotoma_M_contig131_2399_1) or (D_dichotoma_M_contig964_20349_1)

10. 3-oxo-octanoyl-[acyl-carrier protein] reductase (RXN-9524)
   a 3-oxooctanoyl-[acp] + NADPH + H+ -> a (3R)-3-hydroxyoctanoyl-[acp] + NADP+  (cytosol)
   Genes: (D_dichotoma_M_contig3204_11076_1 and D_dichotoma_M_contig13_2320_1) or (D_dichotoma_M_contig1657_4542_1) or (D_dichotoma_M_contig1995_6225_1 and D_dichotoma_M_contig7_17882_1 and D_dichotoma_M_contig1995_6226_1) or (D_dichotoma_M_contig3505_11894_1) or (D_dichotoma_M_contig3204_11076_1) or (D_dichotoma_M_contig13_2320_1) or (D_dichotoma_M_contig64_17343_1) or (D_dichotoma_M_contig1432_3159_1)

11. (3R)-3-hydroxyoctanoyl-[acyl-carrier protein] hydro-lyase (oct-2-enoyl-[acyl-carrier protein]-forming) (4.2.1.59-RXN)
   a (3R)-3-hydroxyoctanoyl-[acp] -> a (2E)-oct-2-enoyl-[acp] + H2O  (cytosol)
   Genes: D_dichotoma_M_contig1250_1968_1

12. trans oct-2-enoyl-[acp] reductase (RXN-9659)
   a (2E)-oct-2-enoyl-[acp] + NADH + H+ -> an octanoyl-[acp] + NAD+  (cytosol)
   Genes: (D_dichotoma_M_contig1508_3635_1) or (D_dichotoma_M_contig636_17306_1) or (D_dichotoma_M_contig2805_9698_1)

13. 3-oxo-decanoyl-[acyl-carrier protein] synthase (RXN-9527)
   an octanoyl-[acp] + a malonyl-[acp] + H+ -> a 3-oxodecanoyl-[acp] + CO2 + a soluble [acyl-carrier protein]  (cytosol)
   Genes: (D_dichotoma_M_contig1192_1555_1 and D_dichotoma_M_contig669_17608_1) or (D_dichotoma_M_contig964_20349_1) or (D_dichotoma_M_contig669_17608_1) or (D_dichotoma_M_contig197_6107_1) or (D_dichotoma_M_contig1192_1555_1)

14. 3-oxo-decanoyl-[acyl-carrier protein] reductase (RXN-9528)
   a 3-oxodecanoyl-[acp] + NADPH + H+ -> a (3R)-3-hydroxydecanoyl-[acp] + NADP+  (cytosol)
   Genes: (D_dichotoma_M_contig3204_11076_1 and D_dichotoma_M_contig13_2320_1) or (D_dichotoma_M_contig1657_4542_1) or (D_dichotoma_M_contig1995_6225_1 and D_dichotoma_M_contig7_17882_1 and D_dichotoma_M_contig1995_6226_1) or (D_dichotoma_M_contig3505_11894_1) or (D_dichotoma_M_contig3204_11076_1) or (D_dichotoma_M_contig13_2320_1) or (D_dichotoma_M_contig64_17343_1) or (D_dichotoma_M_contig1432_3159_1)

15. (3R)-3-hydroxydecanoyl-[acyl-carrier protein] hydro-lyase (RXN-9655)
   a (3R)-3-hydroxydecanoyl-[acp] -> a (2E)-dec-2-enoyl-[acp] + H2O  (cytosol)
   Genes: D_dichotoma_M_contig1250_1968_1

16. trans-Δ2-decenoyl-[acp]-reductase (RXN-9660)
   a (2E)-dec-2-enoyl-[acp] + NADH + H+ -> NAD+ + a decanoyl-[acp]  (cytosol)
   Genes: (D_dichotoma_M_contig1508_3635_1) or (D_dichotoma_M_contig636_17306_1) or (D_dichotoma_M_contig2805_9698_1)

17. 3-oxo-dodecanoyl-[acyl-carrier protein] synthase (RXN-9531)
   a decanoyl-[acp] + a malonyl-[acp] + H+ -> a 3-oxododecanoyl-[acp] + CO2 + a soluble [acyl-carrier protein]  (cytosol)
   Genes: (D_dichotoma_M_contig669_17608_1) or (D_dichotoma_M_contig197_6107_1) or (D_dichotoma_M_contig1192_1555_1) or (D_dichotoma_M_contig1192_1555_1 and D_dichotoma_M_contig669_17608_1) or (D_dichotoma_M_contig964_20349_1)

18. 3-oxo-dodecanoyl-[acyl-carrier protein] reductase (RXN-9532)
   a 3-oxododecanoyl-[acp] + NADPH + H+ -> a (3R)-3-hydroxydodecanoyl-[acp] + NADP+  (cytosol)
   Genes: (D_dichotoma_M_contig13_2320_1) or (D_dichotoma_M_contig3204_11076_1) or (D_dichotoma_M_contig64_17343_1) or (D_dichotoma_M_contig1657_4542_1) or (D_dichotoma_M_contig3204_11076_1 and D_dichotoma_M_contig13_2320_1) or (D_dichotoma_M_contig1432_3159_1) or (D_dichotoma_M_contig1995_6225_1 and D_dichotoma_M_contig7_17882_1 and D_dichotoma_M_contig1995_6226_1) or (D_dichotoma_M_contig3505_11894_1)

19. (3R)-3-Hydroxybutanoyl-[acyl-carrier-protein] hydro-lyase (RXN-9533)
   a (3R)-3-hydroxydodecanoyl-[acp] -> a (2E)-dodec-2-enoyl-[acp] + H2O  (cytosol)
   Genes: D_dichotoma_M_contig1250_1968_1

20. trans dodec-2-enoyl-[acp] reductase (RXN-9661)
   a (2E)-dodec-2-enoyl-[acp] + NADH + H+ -> a dodecanoyl-[acp] + NAD+  (cytosol)
   Genes: (D_dichotoma_M_contig636_17306_1) or (D_dichotoma_M_contig1508_3635_1) or (D_dichotoma_M_contig2805_9698_1)

Genes: D_dichotoma_M_contig1192_1554_1, D_dichotoma_M_contig1250_1968_1, D_dichotoma_M_contig3204_11076_1, D_dichotoma_M_contig13_2320_1, D_dichotoma_M_contig1657_4542_1, D_dichotoma_M_contig1995_6225_1, D_dichotoma_M_contig7_17882_1, D_dichotoma_M_contig1995_6226_1, D_dichotoma_M_contig3505_11894_1, D_dichotoma_M_contig64_17343_1, D_dichotoma_M_contig1432_3159_1, D_dichotoma_M_contig1192_1555_1, D_dichotoma_M_contig669_17608_1, D_dichotoma_M_contig197_6107_1, D_dichotoma_M_contig69_17777_1, D_dichotoma_M_contig131_2399_1, D_dichotoma_M_contig964_20349_1, D_dichotoma_M_contig91_19827_1, D_dichotoma_M_contig636_17306_1, D_dichotoma_M_contig1508_3635_1, D_dichotoma_M_contig2805_9698_1